Pathway: Biosynthesis of ansamycins - Micromonospora sagamiensis
KEGG pathway msag01051
Organism: Micromonospora sagamiensis (Prokaryotes > Bacteria > Actinomycetota > Micromonospora)
The steps and any description are KEGG's general ones. This genome's genes are matched to them by orthology.
Class: Metabolism > Metabolism of terpenoids and polyketides

[Reactions]
- UDP-glucose => UDP-3-ketoglucose. UDP-glucose + NAD+ <=> UDP-3-ketoglucose + NADH + H+ (R06594, EC 1.1.1.-). Catalysed by oxidoreductase: rifL (GCM10017556_49870).
- UDP-3-ketoglucose => UDP-kanosamine. UDP-3-ketoglucose + L-Glutamate <=> UDP-kanosamine + 2-Oxoglutarate (R06586, EC 2.6.1.-). Catalysed by 3-amino-5-hydroxybenzoate synthase: rifK (GCM10017556_49860).
- UDP-kanosamine <=> Kanosamine (R06587). Catalysed by AHBA synthesis associated protein: rifM (GCM10017556_49880), rifM (GCM10017556_50160).
- Kanosamine => Kanosamine 6-phosphate. ATP + Kanosamine <=> ADP + Kanosamine 6-phosphate (R06588, EC 2.7.1.179). Catalysed by kanosamine 6-kinase: rifN (GCM10017556_49820).
- Aminofructose 6-phosphate => Iminoerythrose 4-phosphate. Aminofructose 6-phosphate + D-Ribose 5-phosphate <=> Iminoerythrose 4-phosphate + Sedoheptulose 7-phosphate (R06590, EC 2.2.1.1). Catalysed by transketolase: tktA (GCM10017556_05450), GCM10017556_24780.
- AminoDAHP => AminoDHQ. AminoDAHP <=> AminoDHQ + Orthophosphate (R06592). Catalysed by 5-deoxy-5-amino-3-dehydroquinate synthase: rifG (GCM10017556_49890).
- AminoDHQ => 5-Amino-5-deoxy-3-dehydroshikimate. AminoDHQ <=> 5-Amino-5-deoxy-3-dehydroshikimate + H2O (R06593). Catalysed by 5-deoxy-5-amino-3-dehydroquinate dehydratase: rifJ (GCM10017556_49840).
- 5-Amino-5-deoxy-3-dehydroshikimate => 3-Amino-5-hydroxybenzoate. 5-Amino-5-deoxy-3-dehydroshikimate <=> 3-Amino-5-hydroxybenzoate + H2O (R06595, EC 4.2.1.144). Catalysed by 3-amino-5-hydroxybenzoate synthase: rifK.

[Other genes on the map]
- mhpA (GCM10017556_49920): 3-(3-hydroxyphenyl)propionate hydroxylase [K16022]
